# Sulfoquinovose metabolism - Bradyrhizobium betae
KEGG pathway bbet00566
Organism: Bradyrhizobium betae (Prokaryotes > Bacteria > Alphaproteobacteria > Bradyrhizobium)
The steps and any description are KEGG's general ones. This genome's genes are matched to them by orthology.

Reactions
* 6-Deoxy-6-sulfo-D-fructose => 6-Deoxy-6-sulfo-D-fructose 1-phosphate. ATP + 6-Deoxy-6-sulfo-D-fructose <=> ADP + 6-Deoxy-6-sulfo-D-fructose 1-phosphate (R10970, EC 2.7.1.184). Catalysed by sulfofructose kinase: F8237_12565.
* (2R)-3-Sulfolactate <=> 3-Sulfopyruvate. (2R)-3-Sulfolactate + NAD+ <=> 3-Sulfopyruvate + NADH + H+ (R07136, EC 1.1.1.37). Catalysed by malate dehydrogenase: mdh (F8237_16310).
